Prephenate biosynthesis in Photorhabdus cinerea

Class: Metabolic intermediate biosynthesis. Proteins placed by automatic annotation (unreviewed entries).

Sub-pathway: prephenate from chorismate
Step 1 of 1: chorismate mutase (EC 5.4.99.5). Genes: C5469_09485 (A0A7X5QDR6)
  chorismate = prephenate [RHEA:13897]
Step 1 of 1: chorismate mutase (EC 5.4.99.5); prephenate dehydrogenase (EC 1.3.1.12). Genes: tyrA (C5469_10120, A0A7X5QDR4)
  chorismate = prephenate [RHEA:13897]
  prephenate + NAD(+) = 3-(4-hydroxyphenyl)pyruvate + CO2 + NADH [RHEA:13869]
Step 1 of 1: chorismate mutase (EC 5.4.99.5); prephenate dehydratase (EC 4.2.1.51). Genes: pheA (C5469_10115, A0A7X5QDU2)
  chorismate = prephenate [RHEA:13897]
  prephenate + H(+) = 3-phenylpyruvate + CO2 + H2O [RHEA:21648]

Not placed at a step:
Other members. Genes: C5469_02030 (A0A7X5TFL0), C5469_20540 (A0A7X5TI03)
